Tetrahydrofolate biosynthesis in Rhodovulum adriaticum

Class: Cofactor biosynthesis. Proteins placed by automatic annotation (unreviewed entries).

Sub-pathway: 7,8-dihydrofolate from 2-amino-4-hydroxy-6-hydroxymethyl-7,8-dihydropteridine diphosphate and 4-aminobenzoate
Step 1 of 2: dihydropteroate synthase (EC 2.5.1.15). Genes: EV656_11049 (A0A4R2NJQ5)
  (7,8-dihydropterin-6-yl)methyl diphosphate + 4-aminobenzoate = 7,8-dihydropteroate + diphosphate [RHEA:19949]
Step 2 of 2: tetrahydrofolate synthase (EC 6.3.2.17); dihydrofolate synthase (EC 6.3.2.12). Genes: EV656_11175 (A0A4R2NIU6)
  (6S)-5,6,7,8-tetrahydrofolyl-(gamma-L-Glu)(n) + L-glutamate + ATP = (6S)-5,6,7,8-tetrahydrofolyl-(gamma-L-Glu)(n+1) + ADP + phosphate + H(+) [RHEA:10580]
  7,8-dihydropteroate + L-glutamate + ATP = 7,8-dihydrofolate + ADP + phosphate + H(+) [RHEA:23584]
  10-formyltetrahydrofolyl-(gamma-L-Glu)(n) + L-glutamate + ATP = 10-formyltetrahydrofolyl-(gamma-L-Glu)(n+1) + ADP + phosphate + H(+) [RHEA:51904]
  (6R)-5,10-methylenetetrahydrofolyl-(gamma-L-Glu)(n) + L-glutamate + ATP = (6R)-5,10-methylenetetrahydrofolyl-(gamma-L-Glu)(n+1) + ADP + phosphate + H(+) [RHEA:51912]

Not placed at a step:
Other members. Genes: EV656_101319 (A0A4R2NYP8)
